Polypeptide chain elongation in Westerdykella ornata

Class: Protein biosynthesis. Proteins placed by automatic annotation (unreviewed entries).

Member. Genes: EI97DRAFT_412311 (A0A6A6JRW5)
  ATP + H2O = ADP + phosphate + H(+) [RHEA:13065]
Other members. Genes: MEF1 (EI97DRAFT_421625, A0A6A6JH06)
